Organism: Phytopseudomonas flavescens. Proteins placed by automatic annotation (unreviewed entries).

Sub-pathway: L-seryl-tRNA(Sec) from L-serine and tRNA(Sec)
Step 1 of 1: serine--tRNA ligase (EC 6.1.1.11). Genes: serS (FHR27_001403, A0A7Y9XK26)
  tRNA(Ser) + L-serine + ATP = L-seryl-tRNA(Ser) + AMP + diphosphate + H(+) [RHEA:12292]
  tRNA(Sec) + L-serine + ATP = L-seryl-tRNA(Sec) + AMP + diphosphate + H(+) [RHEA:42580]

Pathway: selenocysteinyl-tRNA(Sec) biosynthesis (aminoacyl-trna biosynthesis) in Phytopseudomonas flavescens.
